EMBL GEMs Desulfamplus magnetovallimortis: Aromatic Compounds Degradation, B Ketoadipate pathway
Organism: Desulfamplus magnetovallimortis
6 reactions and 2 genes.
The model file names no subsystems; reactions are grouped by the subsystem or pathway that their identifiers have in BiGG, VMH, KEGG or MetaCyc, so a group may be only a fragment of its pathway.

- 3-Dehydroshikimate → H2O + 3,4-Dihydroxybenzoate in the cytosol. Dehydroshikimate dehydratase (EC 4.2.1.118), no gene assigned.
- O2 + 3,4-Dihydroxybenzoate → 2 H+ + Cis,cis-Butadiene-1,2,4-tricarboxylate in the cytosol. Protocatechuate 3 4 dioxygenase (EC 1.13.11.3), no gene assigned.
- H+ + Cis,cis-Butadiene-1,2,4-tricarboxylate → 4-Carboxymuconolactone in the cytosol. MUCCY kt (EC 5.5.1.2), no gene assigned.
- H+ + 4-Carboxymuconolactone → CO2 + 5-Oxo-4,5-dihydrofuran-2-acetate in the cytosol. 4CMLCL kt (EC 4.1.1.44), encoded by WP_080804154.1.
- H2O + 5-Oxo-4,5-dihydrofuran-2-acetate → H+ + 3-Oxoadipate in the cytosol. 3-oxoadipate enol-lactone hydrolase (EC 3.1.1.24), encoded by WP_080803893.1.
- Succinyl-CoA + 3-Oxoadipate → 3-Oxoadipyl-CoA + Succinate in the cytosol. 3-oxoadipate CoA-transferase (EC 2.8.3.6), no gene assigned.